# Glycolysis / Gluconeogenesis - Stappia indica
KEGG pathway siw00010
Organism: Stappia indica (Prokaryotes > Bacteria > Alphaproteobacteria > Stappia)
The steps and any description are KEGG's general ones. This genome's genes are matched to them by orthology.
Class: Metabolism > Carbohydrate metabolism

Glycolysis is the process of converting glucose into pyruvate and generating small amounts of ATP (energy) and NADH (reducing power). It is a central pathway that produces important precursor metabolites: six-carbon compounds of glucose-6P and fructose-6P and three-carbon compounds of glycerone-P, glyceraldehyde-3P, glycerate-3P, phosphoenolpyruvate, and pyruvate. Acetyl-CoA, another important precursor metabolite, is produced by oxidative decarboxylation of pyruvate. When the enzyme genes of this pathway are examined in completely sequenced genomes, the reaction steps of three-carbon compounds from glycerone-P to pyruvate form a conserved core module, which is found in almost all organisms and which sometimes contains operon structures in bacterial genomes. Gluconeogenesis is a synthesis pathway of glucose from noncarbohydrate precursors. It is essentially a reversal of glycolysis with minor variations of alternative paths.

## Gluconeogenesis, oxaloacetate => fructose-6P (module M00003, complete in this genome)
1. Oxaloacetate => Phosphoenolpyruvate. ATP + Oxaloacetate <=> ADP + Phosphoenolpyruvate + CO2 (R00341, EC 4.1.1.49). Catalysed by phosphoenolpyruvate carboxykinase (ATP): GH266_15635.
2. Phosphoenolpyruvate <=> 2-Phospho-D-glycerate. 2-Phospho-D-glycerate <=> Phosphoenolpyruvate + H2O (R00658, EC 4.2.1.11). Catalysed by enolase 1/2/3: GH266_00815.
3. 2-Phospho-D-glycerate <=> 3-Phospho-D-glycerate (R01518, EC 5.4.2.11). Catalysed by 2,3-bisphosphoglycerate-dependent phosphoglycerate mutase: GH266_15275.
4. 3-Phospho-D-glycerate <=> 3-Phospho-D-glyceroyl phosphate. ATP + 3-Phospho-D-glycerate <=> ADP + 3-Phospho-D-glyceroyl phosphate (R01512, EC 2.7.2.3). Catalysed by phosphoglycerate kinase: pgk (GH266_10135).
5. 3-Phospho-D-glyceroyl phosphate <=> D-Glyceraldehyde 3-phosphate. D-Glyceraldehyde 3-phosphate + Orthophosphate + NAD+ <=> 3-Phospho-D-glyceroyl phosphate + NADH + H+ (R01061, EC 1.2.1.12). Catalysed by glyceraldehyde 3-phosphate dehydrogenase (phosphorylating): gap (GH266_10130).
6. D-Glyceraldehyde 3-phosphate <=> Glycerone phosphate (R01015, EC 5.3.1.1). Catalysed by triosephosphate isomerase (TIM): GH266_01665.
7. Glycerone phosphate + D-Glyceraldehyde 3-phosphate <=> D-Fructose 1,6-bisphosphate. D-Fructose 1,6-bisphosphate <=> Glycerone phosphate + D-Glyceraldehyde 3-phosphate (R01068, EC 4.1.2.13). Catalysed by fructose-bisphosphate aldolase, class I: GH266_10140.
8. D-Fructose 1,6-bisphosphate => D-Fructose 6-phosphate. D-Fructose 1,6-bisphosphate + H2O <=> D-Fructose 6-phosphate + Orthophosphate (R00762, EC 3.1.3.11). Catalysed by fructose-1,6-bisphosphatase II / sedoheptulose-1,7-bisphosphatase: glpX (GH266_00720).

## Pyruvate oxidation, pyruvate => acetyl-CoA (module M00307, complete in this genome)
1. Pyruvate + Thiamin diphosphate => 2-(alpha-Hydroxyethyl)thiamine diphosphate. Pyruvate + Thiamin diphosphate <=> 2-(alpha-Hydroxyethyl)thiamine diphosphate + CO2 (R00014, EC 1.2.4.1). Catalysed by pyruvate dehydrogenase E1 component subunit alpha: pdhA (GH266_01495); pyruvate dehydrogenase E1 component subunit beta: GH266_01490; pyruvate dehydrogenase E1 component: GH266_15130.
2. 2-(alpha-Hydroxyethyl)thiamine diphosphate + Enzyme N6-(lipoyl)lysine <=> [Dihydrolipoyllysine-residue acetyltransferase] S-acetyldihydrolipoyllysine + Thiamin diphosphate (R03270, EC 1.2.4.1). Catalysed by pyruvate dehydrogenase E1 component subunit alpha: pdhA; pyruvate dehydrogenase E1 component subunit beta: GH266_01490; pyruvate dehydrogenase E1 component: GH266_15130.
3. [Dihydrolipoyllysine-residue acetyltransferase] S-acetyldihydrolipoyllysine <=> Acetyl-CoA + Enzyme N6-(dihydrolipoyl)lysine. Acetyl-CoA + Enzyme N6-(dihydrolipoyl)lysine <=> CoA + [Dihydrolipoyllysine-residue acetyltransferase] S-acetyldihydrolipoyllysine (R02569, EC 2.3.1.12). Catalysed by pyruvate dehydrogenase E2 component (dihydrolipoyllysine-residue acetyltransferase): GH266_15855, GH266_01485.
  Alternative to steps 1-3: Pyruvate => Acetyl-CoA. Pyruvate + CoA + NAD+ <=> Acetyl-CoA + CO2 + NADH + H+ (R00209, EC 1.2.1.104). Catalysed by pyruvate dehydrogenase E1 component subunit alpha: pdhA; pyruvate dehydrogenase E1 component subunit beta: GH266_01490; pyruvate dehydrogenase E1 component: GH266_15130; dihydrolipoyl dehydrogenase: GH266_15485, lpdA (GH266_23045), lpdA (GH266_01480); pyruvate dehydrogenase E2 component (dihydrolipoyllysine-residue acetyltransferase): GH266_15855, GH266_01485.
4. Enzyme N6-(dihydrolipoyl)lysine <=> Enzyme N6-(lipoyl)lysine. Enzyme N6-(dihydrolipoyl)lysine + NAD+ <=> Enzyme N6-(lipoyl)lysine + NADH + H+ (R07618, EC 1.8.1.4). Catalysed by dihydrolipoyl dehydrogenase: GH266_15485, lpdA.

## Glycolysis (Embden-Meyerhof pathway), glucose => pyruvate (module M00001, partly present)
1. alpha-D-Glucose => alpha-D-Glucose 6-phosphate. ATP + alpha-D-Glucose <=> ADP + alpha-D-Glucose 6-phosphate (R01786, EC 2.7.1.2). Catalysed by glucokinase: glk (GH266_16850).
2. alpha-D-Glucose 6-phosphate <=> D-Fructose 6-phosphate (R13199, EC 5.3.1.9). Catalysed by glucose-6-phosphate isomerase: GH266_06365.
3. D-Fructose 6-phosphate => D-Fructose 1,6-bisphosphate. Reaction R00756 or R05805. No gene is listed for this step.
4. D-Fructose 1,6-bisphosphate <=> Glycerone phosphate + D-Glyceraldehyde 3-phosphate. Reaction R01068 (GH266_10140), as in step 7 of module M00003.
5. Glycerone phosphate <=> D-Glyceraldehyde 3-phosphate. Reaction R01015 (GH266_01665), as in step 6 of module M00003.
6. D-Glyceraldehyde 3-phosphate <=> 3-Phospho-D-glyceroyl phosphate. Reaction R01061 (gap), as in step 5 of module M00003.
7. 3-Phospho-D-glyceroyl phosphate <=> 3-Phospho-D-glycerate. Reaction R01512 (pgk), as in step 4 of module M00003.
8. 3-Phospho-D-glycerate <=> 2-Phospho-D-glycerate. Reaction R01518 (GH266_15275), as in step 3 of module M00003.
9. 2-Phospho-D-glycerate <=> Phosphoenolpyruvate. Reaction R00658 (GH266_00815), as in step 2 of module M00003.
10. Phosphoenolpyruvate => Pyruvate. ATP + Pyruvate <=> ADP + Phosphoenolpyruvate (R00200, EC 2.7.1.40). Catalysed by pyruvate kinase: pyk (GH266_10370).

## Further reactions
  alpha-D-Glucose <=> beta-D-Glucose (R01602, EC 5.1.3.3). Catalysed by aldose 1-epimerase: GH266_16950.
  beta-D-Glucose => beta-D-Glucose 6-phosphate. ATP + beta-D-Glucose <=> ADP + beta-D-Glucose 6-phosphate (R01600, EC 2.7.1.2). Catalysed by glucokinase: glk.
  alpha-D-Glucose 6-phosphate <=> beta-D-Glucose 6-phosphate (R02739, EC 5.3.1.9). Catalysed by glucose-6-phosphate isomerase: GH266_06365.
  alpha-D-Glucose 6-phosphate <=> beta-D-Fructose 6-phosphate (R02740, EC 5.3.1.9). Catalysed by glucose-6-phosphate isomerase: GH266_06365.
  Pyruvate <=> Phosphoenolpyruvate. ATP + Pyruvate + Orthophosphate <=> AMP + Phosphoenolpyruvate + Diphosphate (R00206, EC 2.7.9.1). Catalysed by pyruvate, orthophosphate dikinase: GH266_05480.
  Acetate => Acetyl-CoA. ATP + Acetate + CoA <=> AMP + Diphosphate + Acetyl-CoA (R00235, EC 6.2.1.1). Catalysed by acetyl-CoA synthetase: acs (GH266_12090), GH266_11580, GH266_15360.
  Acetaldehyde <=> Acetate. Acetaldehyde + NAD+ + H2O <=> Acetate + NADH + H+ (R00710, EC 1.2.1.3). Catalysed by aldehyde dehydrogenase (NAD+): GH266_08445, GH266_14675.
  Ethanol <=> Acetaldehyde. Ethanol + NAD+ <=> Acetaldehyde + NADH + H+ (R00754, EC 1.1.1.1). Catalysed by S-(hydroxymethyl)glutathione dehydrogenase / alcohol dehydrogenase: GH266_06445; alcohol dehydrogenase, propanol-preferring: GH266_22785.
  D-Glucose 1-phosphate <=> alpha-D-Glucose 6-phosphate (R00959, EC 5.4.2.2). Catalysed by phosphomannomutase / phosphoglucomutase: GH266_22520.

## Compounds on the reference map, across all species
Pyruvate; Acetyl-CoA; D-Glucose; Acetate; Oxaloacetate; Thiamin diphosphate; Phosphoenolpyruvate; Acetaldehyde; D-Fructose 6-phosphate; D-Glucose 1-phosphate; Glycerone phosphate; D-Glyceraldehyde 3-phosphate; (S)-Lactate; 3-Phospho-D-glycerate; beta-D-Glucose; 3-Phospho-D-glyceroyl phosphate; alpha-D-Glucose; D-Fructose 1,6-bisphosphate; Ethanol; 2-Phospho-D-glycerate; alpha-D-Glucose 6-phosphate; 2,3-Bisphospho-D-glycerate; beta-D-Glucose 6-phosphate; Salicin; 2-(alpha-Hydroxyethyl)thiamine diphosphate; Arbutin; Arbutin 6-phosphate; Salicin 6-phosphate; Enzyme N6-(lipoyl)lysine; Enzyme N6-(dihydrolipoyl)lysine; [Dihydrolipoyllysine-residue acetyltransferase] S-acetyldihydrolipoyllysine

## Modules complete in this genome
  Glycolysis, core module involving three-carbon compounds (M00002)
  Gluconeogenesis, oxaloacetate => fructose-6P (M00003)
  Pyruvate oxidation, pyruvate => acetyl-CoA (M00307)

## Related pathways
  Citrate cycle (TCA cycle); Pentose phosphate pathway; Starch and sucrose metabolism; Pyruvate metabolism; Propanoate metabolism; Carbon fixation in photosynthetic organisms
